A KEGG organism pathway
Organism: Amycolatopsis nalaikhensis (Prokaryotes > Bacteria > Actinomycetota > Amycolatopsis)
The steps and any description are KEGG's general ones. This genome's genes are matched to them by orthology.
Only part of this genome's gene assignments is listed here.

Interactions and regulation (reference wiring, genes placed by orthology)
  Key: -> activation, -| inhibition, => induced expression, =| repressed expression, --- binding, -+- dissociation, ..> indirect effect, -/- lost interaction, ... state change.
  CO is linked to QP939_34275 [devS] (relation type not given)
  Nitric oxide is linked to QP939_34275 [devS] (relation type not given)

Genes
  narH (QP939_30460): nitrate reductase / nitrite oxidoreductase, beta subunit [K00371; EC 1.7.5.1, 1.7.99.-]
  narH (QP939_34130): nitrate reductase / nitrite oxidoreductase, beta subunit [K00371; EC 1.7.5.1, 1.7.99.-]
  narI (QP939_30470): nitrate reductase gamma subunit [K00374; EC 1.7.5.1, 1.7.99.-]
  narI (QP939_34120): nitrate reductase gamma subunit [K00374; EC 1.7.5.1, 1.7.99.-]
  cydB (QP939_12780): cytochrome bd ubiquinol oxidase subunit II [K00426; EC 7.1.1.7]
  cydB (QP939_34255): cytochrome bd ubiquinol oxidase subunit II [K00426; EC 7.1.1.7]
  cydB (QP939_36015): cytochrome bd ubiquinol oxidase subunit II [K00426; EC 7.1.1.7]
  QP939_43810: alkaline phosphatase D family protein [K01113; EC 3.1.3.1]
  QP939_45555: glycoside hydrolase family 9 protein [K01179; EC 3.2.1.4]
  kdpB (QP939_01340): potassium-transporting ATPase ATP-binding subunit [K01547; EC 7.2.2.6]
  QP939_16240: UDP-N-acetyl glucosamine 2-epimerase [K01791; EC 5.1.3.14]
  QP939_04140: hypothetical protein [K02651]
  uraH (QP939_01200): 5-hydroxyisourate hydrolase [K07127; EC 3.5.2.17]
  mtrA (QP939_22620): two-component system, OmpR family, response regulator MtrA [K07670]
  QP939_34275: GAF domain-containing protein [K07682; EC 2.7.13.3]
  QP939_35015: Crp/Fnr family transcriptional regulator [K10914]
  dctA (QP939_25460): C4-dicarboxylate transporter DctA [K11103]
  vanA (QP939_45600): D-alanine---(R)-lactate ligase [K15739; EC 6.1.2.1]
  QP939_37940: glycoside hydrolase family 6 protein [K19668; EC 3.2.1.91]

This pathway is Two-component system - Amycolatopsis nalaikhensis.
KEGG pathway anw02020
Class: Environmental Information Processing > Signal transduction
